S-adenosyl-L-methionine biosynthesis in Halobellus ruber

Class: Amino-acid biosynthesis. Proteins placed by automatic annotation (unreviewed entries).

Sub-pathway: S-adenosyl-L-methionine from L-methionine
Step 1 of 1: methionine adenosyltransferase (EC 2.5.1.6). Genes: mat (H5V44_06090, A0A7J9SFY9)
  L-methionine + ATP + H2O = S-adenosyl-L-methionine + phosphate + diphosphate [RHEA:21080]
